A KEGG organism pathway
Organism: Haloferax gibbonsii (Prokaryotes > Archaea > Methanobacteriota > Haloferax)
Genes are placed on KEGG's reference pathway by orthology. The organism may not use every step.
Only part of this genome's gene assignments is listed here.

Genes
ligA (ABY42_14975): NAD-dependent DNA ligase LigA [K01972; EC 6.5.1.2]
ABY42_01900: ATP-dependent DNA helicase Rep [K03657; EC 5.6.2.4]
ABY42_01785: excinuclease ABC subunit A [K03701]
ABY42_00140: excinuclease ABC subunit B [K03702]
uvrC (ABY42_15000): excinuclease ABC subunit C [K03703]
ABY42_00845: DNA polymerase sliding clamp [K04802]
ABY42_02430: replication factor A [K07466]
ABY42_07615: DNA ligase [K10747; EC 6.5.1.1, 6.5.1.6, 6.5.1.7]
ABY42_08425: DEAD/DEAH box helicase [K10843; EC 5.6.2.4]
ABY42_00185: helicase [K10844; EC 5.6.2.3]
ABY42_06625: DNA repair helicase [K10844; EC 5.6.2.3]

The pathway described above: Nucleotide excision repair - Haloferax gibbonsii
KEGG pathway hgi03420
Class: Genetic Information Processing > Replication and repair
